Chorismate biosynthesis in Candidatus Nitrosocosmicus arcticus

Class: Metabolic intermediate biosynthesis. Proteins placed by automatic annotation (unreviewed entries).

Sub-pathway: chorismate from D-erythrose 4-phosphate and phosphoenolpyruvate
Step 3 of 7: 3-dehydroquinate dehydratase (EC 4.2.1.10). Genes: aroD (NARC_10052, A0A557SYG3)
  3-dehydroquinate = 3-dehydroshikimate + H2O [RHEA:21096]
Step 4 of 7: shikimate dehydrogenase (NADP(+)) (EC 1.1.1.25). Genes: aroE (NARC_10051, A0A557SYG4)
  shikimate + NADP(+) = 3-dehydroshikimate + NADPH + H(+) [RHEA:17737]
Step 5 of 7: shikimate kinase (EC 2.7.1.71). Genes: aroK (NARC_10050, A0A557SYG0)
  shikimate + ATP = 3-phosphoshikimate + ADP + H(+) [RHEA:13121]
Step 6 of 7: 3-phosphoshikimate 1-carboxyvinyltransferase (EC 2.5.1.19). Genes: aroA (NARC_10049, A0A557SYH3)
  3-phosphoshikimate + phosphoenolpyruvate = 5-O-(1-carboxyvinyl)-3-phosphoshikimate + phosphate [RHEA:21256]
Step 7 of 7: chorismate synthase (EC 4.2.3.5). Genes: aroC (NARC_10048, A0A557SYG9)
  5-O-(1-carboxyvinyl)-3-phosphoshikimate = chorismate + phosphate [RHEA:21020]
